# Dioxin degradation - Pectobacterium polaris
KEGG pathway ppoa00621
Organism: Pectobacterium polaris (Prokaryotes > Bacteria > Enterobacteria > Pectobacterium)
Derived from the reference map by orthology, which does not show that the pathway is active here.
Only part of this genome's gene assignments is listed here.
Class: Metabolism > Xenobiotics biodegradation and metabolism

Dioxins and dioxin-like compounds, including PCDDs, PCDFs and PCBs, are persistent organic pollutants (POPs) that are resistant to environmental degradation. However, POPs can be degraded by certain microorganisms with acquisition of a novel set of enzymes, such as biphenyl degradation by Paraburkholderia xenovorans LB400 involving four novel enzymes encoded in operon-like structures. DDT, another POP, and carbazol are also known to be degraded in similar pathways.

## Reactions
* 2-Hydroxymuconate <=> gamma-Oxalocrotonate (R03966, EC 5.3.2.6). Catalysed by 4-oxalocrotonate tautomerase: BJK05_05295, BJK05_20670.
